7-cyano-7-deazaguanine biosynthesis in Nitrosopumilus zosterae

Class: Purine metabolism. Proteins placed by automatic annotation (unreviewed entries).

Member: 7-carboxy-7-deazaguanine synthase (EC 4.3.99.3). Genes: queE (NZNM25_18130, A0A2S2KTQ1)
  6-carboxy-5,6,7,8-tetrahydropterin + H(+) = 7-carboxy-7-carbaguanine + NH4(+) [RHEA:27974]
